MapMan bin: Clade-specific metabolism > Brassicaceae > glucosinolate biosynthesis > benzenic and indolic core structure > tryptophan N-monooxygenase
Species: Schrenkiella parvula
Database: MapMan bin assignment (PLAZA 5.0)
Identifier: 30.1.1.6.2
Parent bin: Clade-specific metabolism > Brassicaceae > glucosinolate biosynthesis > benzenic and indolic core structure

Genes assigned to this bin (2):
- Sp4g01380
- Sp7g35940
